Pathway: Gastric cancer - Leopardus geoffroyi (Geoffroy's cat)
KEGG pathway lgf05226
Organism: Leopardus geoffroyi (Geoffroy's cat) (Eukaryotes > Animals > Mammals > Carnivora)
Genes are placed on KEGG's reference pathway by orthology. The organism may not use every step.
Class: Human Diseases > Cancer: specific types

## Interactions and regulation (reference wiring, genes placed by orthology)
CDX2 induces expression of MUC2, CDH17, REG4 and ABCB1.
CDX2 represses expression of SHH.
WNT1 group (WNT1, WNT2B, WNT2, WNT4, WNT5B, WNT5A, WNT6, WNT7B, WNT7A, WNT9A, WNT9B, WNT10B, WNT10A, WNT11, WNT16) activates the complex of LRP6/LRP5 + FZD7 group (FZD7, FZD1, FZD2, FZD3, FZD4, FZD8, FZD5, FZD6, FZD10, FZD9).
FZD7 group activates DVL1/DVL2/DVL3.
DVL1/DVL2/DVL3 binds FRAT2.
DVL1/DVL2/DVL3 inhibits GSK3B.
The complex of AXIN1/AXIN2 + APC2/APC + GSK3B inhibits the complex of CSNK1A1 + CTNNB1 by phosphorylation.
CTNNB1 activates TCF7/TCF7L2/LEF1.
TCF7/TCF7L2/LEF1 induces expression of MYC and CCND1.
Retinoate/9-cis-Retinoic acid activates the complex of RARB + RXRA/RXRB/RXRG (this link is lost in the disease state).
TP53 has lost its interaction with CDKN1A, GADD45G/GADD45A/GADD45B, BAX, BAK1, DDB2 and POLK.
EGF activates the complex of ERBB2 + EGFR.
The complex of ERBB2 + EGFR activates SHC1 group (SHC1, SHC2, SHC3, SHC4) and PIK3CD group (PIK3CD, PIK3CA, PIK3CB, PIK3R1, PIK3R2, 123597809 [PIK3R1_2_3]).
SHC1 group activates GRB2.
GRB2 activates SOS1/SOS2.
SOS1/SOS2 activates HRAS/KRAS/NRAS.
HRAS/KRAS/NRAS activates ARAF/BRAF/RAF1.
ARAF/BRAF/RAF1 activates MAP2K1/MAP2K2 by phosphorylation.
MAP2K1/MAP2K2 activates MAPK1/MAPK3 by phosphorylation.
PIK3CD group activates Phosphatidylinositol-3,4,5-trisphosphate.
Phosphatidylinositol-3,4,5-trisphosphate activates AKT2/AKT1/AKT3.
AKT2/AKT1/AKT3 indirectly activates MTOR.
AKT2/AKT1/AKT3 inhibits TP53 by phosphorylation.
TP53 inhibits BCL2.
MTOR activates RPS6KB2/RPS6KB1.
TERT activates DNA.
TGFB1/TGFB2/TGFB3 activates the complex of TGFBR1 + TGFBR2.
The complex of TGFBR1 + TGFBR2 has lost its interaction with SMAD2/SMAD3.
SMAD2/SMAD3 binds SMAD4.
SMAD2/SMAD3 induces expression of 123593682 [CDKN2B] and CDKN1A (this link is lost in the disease state).
CDKN1B inhibits the complex of CCNE1/CCNE2 + CDK2 (this link is lost in the disease state).
The complex of CCNE1/CCNE2 + CDK2 phosphorylates RB1.
RB1 dissociates from E2F1/E2F2/E2F3.
CDH1 binds CTNNA3/CTNNA1/CTNNA2 and JUP.
CDH1 binds CTNNB1 (missing interaction).
HGF activates MET.
MET activates GRB2 and GAB1.
GAB1 activates PIK3CD group.
AKT2/AKT1/AKT3 inhibits GSK3B.
FGF1 group (FGF1, FGF2, FGF10, FGF8, FGF20, FGF7, FGF9, FGF17, FGF6, FGF16, FGF5, FGF4, FGF3, FGF22, FGF18, FGF19, FGF21, FGF23) activates FGFR2.
FGFR2 activates GRB2 and GAB1.
TERT activates DNA.
TP53 induces expression of CDKN1A, GADD45G/GADD45A/GADD45B, BAX, BAK1, DDB2 and POLK (this link is lost in the disease state).

## Genes
WNT2B (123598458): wingless-type MMTV integration site family, member 2 [K00182]
WNT2 (123606749): wingless-type MMTV integration site family, member 2 [K00182]
WNT4 (123597346): wingless-type MMTV integration site family, member 4 [K00408]
WNT5B (123590911): wingless-type MMTV integration site family, member 5 [K00444]
WNT5A (123605760): wingless-type MMTV integration site family, member 5 [K00444]
WNT6 (123599479): wingless-type MMTV integration site family, member 6 [K00445]
WNT7B (123590618): wingless-type MMTV integration site family, member 7 [K00572]
WNT7A (123606029): wingless-type MMTV integration site family, member 7 [K00572]
PIK3CD (123599786): phosphatidylinositol-4,5-bisphosphate 3-kinase catalytic subunit alpha/beta/delta [K00922; EC 2.7.1.153]
PIK3CA (123611221): phosphatidylinositol-4,5-bisphosphate 3-kinase catalytic subunit alpha/beta/delta [K00922; EC 2.7.1.153]
PIK3CB (123611503): phosphatidylinositol-4,5-bisphosphate 3-kinase catalytic subunit alpha/beta/delta [K00922; EC 2.7.1.153]
WNT9A (123601072): wingless-type MMTV integration site family, member 9 [K01064]
WNT9B (123603890): wingless-type MMTV integration site family, member 9 [K01064]
WNT10B (123590596): wingless-type MMTV integration site family, member 10 [K01357]
WNT10A (123599480): wingless-type MMTV integration site family, member 10 [K01357]
WNT11 (123601140): wingless-type MMTV integration site family, member 11 [K01384]
WNT16 (123606767): wingless-type MMTV integration site family, member 16 [K01558]
APC2 (123605002): adenomatosis polyposis coli protein [K02085]
APC (123609637): adenomatosis polyposis coli protein [K02085]
CTNNB1 (123575759): catenin beta 1 [K02105]
AXIN1 (123588767): axin 1 [K02157]
BAX (123578070): apoptosis regulator BAX [K02159]
BCL2 (123588250): apoptosis regulator Bcl-2 [K02161]
CDK2 (123590883): cyclin-dependent kinase 2 [K02206; EC 2.7.11.22]
FZD2 (123603828): frizzled 2 [K02235]
FZD3 (123589474): frizzled 3 [K02329]
DVL1 (123597006): segment polarity protein dishevelled [K02353]
DVL2 (123604295): segment polarity protein dishevelled [K02353]
DVL3 (123611175): segment polarity protein dishevelled [K02353]
FZD4 (123601052): (RefSeq) frizzled-4 isoform X1 [K02354]
FZD8 (123590411): frizzled 5/8 [K02375]
FZD5 (123599383): frizzled 5/8 [K02375]
FZD6 (123585627): frizzled 6 [K02376]
FZD7 (123599318): frizzled 1/7 [K02432]
FZD1 (123607537): frizzled 1/7 [K02432]
TCF7 (123603765): transcription factor 7 [K02620]
123597809: phosphoinositide-3-kinase regulatory subunit alpha/beta/delta [K02649]
PIK3R1 (123606583): phosphoinositide-3-kinase regulatory subunit alpha/beta/delta [K02649]
PIK3R2 (123607407): phosphoinositide-3-kinase regulatory subunit alpha/beta/delta [K02649]
HRAS (123602147): GTPase HRas [K02833]
FZD10 (123587828): (RefSeq) frizzled-10 [K02842]
FZD9 (123589489): (RefSeq) frizzled-9 [K02842]
LRP6 (123591415): low density lipoprotein receptor-related protein 5/6 [K03068]
LRP5 (123602031): low density lipoprotein receptor-related protein 5/6 [K03068]
GSK3B (123610928): glycogen synthase kinase 3 beta [K03083; EC 2.7.11.26]
FRAT2 (123576893): frequently rearranged in advanced T-cell lymphomas 2 [K03096]
SOS1 (123581212): son of sevenless [K03099]
SOS2 (123583804): son of sevenless [K03099]
WNT1 (123590747): wingless-type MMTV integration site family, member 1 [K03209]
POLK (123606917): DNA polymerase kappa [K03511; EC 2.7.7.7]
EGF (123593848): epidermal growth factor [K04357]
FGF10 (123576934): fibroblast growth factor [K04358]
FGF8 (123577520): fibroblast growth factor [K04358]
FGF20 (123582659): fibroblast growth factor [K04358]
FGF7 (123583048): fibroblast growth factor [K04358]
FGF9 (123585684): fibroblast growth factor [K04358]
FGF17 (123587848): fibroblast growth factor [K04358]
FGF6 (123590641): fibroblast growth factor [K04358]
FGF16 (123594881): fibroblast growth factor [K04358]
FGF5 (123595788): fibroblast growth factor [K04358]
FGF4 (123602751): fibroblast growth factor [K04358]
FGF3 (123602752): fibroblast growth factor [K04358]
FGF22 (123604954): fibroblast growth factor [K04358]
FGF18 (123610716): fibroblast growth factor [K04358]
EGFR (123606208): epidermal growth factor receptor [K04361; EC 2.7.10.1]
GRB2 (123604564): growth factor receptor-bound protein 2 [K04364]
BRAF (123606964): B-Raf proto-oncogene serine/threonine-protein kinase [K04365; EC 2.7.11.1]
RAF1 (123605995): RAF proto-oncogene serine/threonine-protein kinase [K04366; EC 2.7.11.1]
MAP2K1 (123582852): mitogen-activated protein kinase kinase 1 [K04368; EC 2.7.12.2]
MAP2K2 (123605114): mitogen-activated protein kinase kinase 2 [K04369; EC 2.7.12.2]
MAPK1 (123587689): mitogen-activated protein kinase 1/3 [K04371; EC 2.7.11.24]
MAPK3 (123589819): mitogen-activated protein kinase 1/3 [K04371; EC 2.7.11.24]
MYC (123585460): Myc proto-oncogene protein [K04377]
AXIN2 (123603956): axin 2 [K04385]
TGFBR2 (123575738): TGF-beta receptor type-2 [K04388; EC 2.7.11.30]
GADD45G (123593007): growth arrest and DNA-damage-inducible protein [K04402]
GADD45A (123598041): growth arrest and DNA-damage-inducible protein [K04402]
GADD45B (123605061): growth arrest and DNA-damage-inducible protein [K04402]
TP53 (123604339): tumor protein p53 [K04451]
AKT2 (123578945): RAC serine/threonine-protein kinase [K04456; EC 2.7.11.1]
AKT1 (123584351): RAC serine/threonine-protein kinase [K04456; EC 2.7.11.1]
AKT3 (123585219): RAC serine/threonine-protein kinase [K04456; EC 2.7.11.1]
TCF7L2 (123577083): transcription factor 7-like 2 [K04491]
LEF1 (123594191): lymphoid enhancer-binding factor 1 [K04492]
SMAD2 (123588297): mothers against decapentaplegic homolog 2 [K04500]
SMAD4 (123587753): mothers against decapentaplegic homolog 4 [K04501]
CCND1 (123602056): G1/S-specific cyclin-D1 [K04503]
TGFBR1 (123593851): TGF-beta receptor type-1 [K04674; EC 2.7.11.30]
123593682: cyclin-dependent kinase inhibitor 2B [K04685]
RPS6KB2 (123601995): ribosomal protein S6 kinase beta [K04688; EC 2.7.11.1]
RPS6KB1 (123604483): ribosomal protein S6 kinase beta [K04688; EC 2.7.11.1]
ERBB2 (123603596): (RefSeq) receptor tyrosine-protein kinase erbB-2 isoform X1 [K05083; EC 2.7.10.1]
FGFR2 (123577431): (RefSeq) fibroblast growth factor receptor 2 isoform X1 [K05093; EC 2.7.10.1]
MET (123606743): proto-oncogene tyrosine-protein kinase Met [K05099; EC 2.7.10.1]
HGF (123606383): hepatocyte growth factor [K05460]
ABCB1 (123606399): (RefSeq) ATP-dependent translocase ABCB1 isoform X1 [K05658; EC 7.6.2.2]
CDH1 (123579359): (RefSeq) cadherin-1 [K05689]
CTNNA3 (123576579): catenin alpha [K05691]
CTNNA1 (123580457): catenin alpha [K05691]
CTNNA2 (123581029): catenin alpha [K05691]
SHC1 (123586715): SHC-transforming protein 1 [K06279]
RB1 (123597328): retinoblastoma-associated protein [K06618]
E2F3 (123607971): transcription factor E2F3 [K06620]
CDKN1B (123591349): cyclin-dependent kinase inhibitor 1B [K06624]
CDKN1A (123608290): cyclin-dependent kinase inhibitor 1A [K06625]
CCNE1 (123579077): G1/S-specific cyclin-E1 [K06626]
CCNE2 (123585752): G1/S-specific cyclin-E1 [K06626]
CDH17 (123585764): cadherin 17, LI cadherin [K06811]
MTOR (123597172): serine/threonine-protein kinase mTOR [K07203; EC 2.7.11.1]
KRAS (123591324): GTPase KRas [K07827]
NRAS (123598503): GTPase NRas [K07828]
RXRA (123593597): retinoid X receptor alpha [K08524]
RXRB (123608225): retinoid X receptor beta [K08525]
RXRG (123586346): retinoid X receptor gamma [K08526]
RARB (123575705): retinoic acid receptor beta [K08528]
MLH1 (123575826): DNA mismatch repair protein MLH1 [K08734]
ARAF (123595376): A-Raf proto-oncogene serine/threonine-protein kinase [K08845; EC 2.7.11.1]
CSNK1A1 (123576514): casein kinase 1, alpha [K08957; EC 2.7.11.1]
E2F2 (123597367): transcription factor E2F2 [K09389]
GAB1 (123591974): GRB2-associated-binding protein 1 [K09593]
JUP (123603708): junction plakoglobin [K10056]
DDB2 (123601655): DNA damage-binding protein 2 [K10140]
MUC2 (123600571): mucin-2 [K10955]
TERT (123579285): telomerase reverse transcriptase [K11126; EC 2.7.7.49]
SHH (123607172): sonic hedgehog [K11988]
TGFB1 (123578892): transforming growth factor beta-1 [K13375]
TGFB2 (123586509): transforming growth factor beta-2 [K13376]
TGFB3 (123584103): transforming growth factor beta-3 [K13377]
BAK1 (123608251): Bcl-2 homologous antagonist/killer [K14021]
SHC2 (123604940): SHC-transforming protein 2 [K17447]
SHC3 (123592464): SHC-transforming protein 3 [K17448]
SHC4 (123583052): SHC-transforming protein 4 [K17449]
E2F1 (123580295): transcription factor E2F1 [K17454]
FGF1 (123605365): fibroblast growth factor 1 [K18496]
FGF2 (123592854): fibroblast growth factor 2 [K18497]
CDX2 (123591162): homeobox protein CDX2 [K22234]
REG4 (123598562): regenerating islet-derived protein 4 [K22244]
FGF23 (123591769): fibroblast growth factor 23 [K22428]
FGF21 (123578082): fibroblast growth factor 21 [K22429]
FGF19 (123602058): fibroblast growth factor 19 [K22603]
SMAD3 (123582836): mothers against decapentaplegic homolog 3 [K23605]
